A KEGG organism pathway
Organism: Stutzerimonas decontaminans (Prokaryotes > Bacteria > other Gammaproteobacteria > Stutzerimonas)
Derived from the reference map by orthology, which does not show that the pathway is active here.

## Reaction sequence 1
1) D-Erythrose 4-phosphate <=> 4-Phospho-D-erythronate. D-Erythrose 4-phosphate + NAD+ + H2O <=> 4-Phospho-D-erythronate + NADH + H+ (R01825, EC 1.2.1.72). Catalysed by D-erythrose 4-phosphate dehydrogenase: gapA (UIB01_01640).
2) 4-Phospho-D-erythronate <=> 2-Oxo-3-hydroxy-4-phosphobutanoate. 4-Phospho-D-erythronate + NAD+ <=> 2-Oxo-3-hydroxy-4-phosphobutanoate + NADH + H+ (R04210, EC 1.1.1.290). Catalysed by erythronate-4-phosphate dehydrogenase: UIB01_12930.
3) 2-Oxo-3-hydroxy-4-phosphobutanoate <=> O-Phospho-4-hydroxy-L-threonine. O-Phospho-4-hydroxy-L-threonine + 2-Oxoglutarate <=> 2-Oxo-3-hydroxy-4-phosphobutanoate + L-Glutamate (R05085, EC 2.6.1.52). Catalysed by phosphoserine aminotransferase: UIB01_10270, UIB01_11610.
4) O-Phospho-4-hydroxy-L-threonine => 2-Amino-3-oxo-4-phosphonooxybutyrate. O-Phospho-4-hydroxy-L-threonine + NAD+ <=> 2-Amino-3-oxo-4-phosphonooxybutyrate + NADH + H+ (R05681, EC 1.1.1.262). Catalysed by 4-hydroxythreonine-4-phosphate dehydrogenase: UIB01_18545.
5) 2-Amino-3-oxo-4-phosphonooxybutyrate => 3-Amino-2-oxopropyl phosphate. 2-Amino-3-oxo-4-phosphonooxybutyrate <=> 3-Amino-2-oxopropyl phosphate + CO2 (R07406, EC 1.1.1.262). Catalysed by 4-hydroxythreonine-4-phosphate dehydrogenase: UIB01_18545.
6) 3-Amino-2-oxopropyl phosphate => Pyridoxine phosphate. 3-Amino-2-oxopropyl phosphate + 1-Deoxy-D-xylulose 5-phosphate <=> Pyridoxine phosphate + Orthophosphate + 2 H2O (R05838, EC 2.6.99.2). Catalysed by pyridoxine 5-phosphate synthase: UIB01_15980.
7) Pyridoxine phosphate => Pyridoxal phosphate. Pyridoxine phosphate + Oxygen <=> Hydrogen peroxide + Pyridoxal phosphate (R00278, EC 1.4.3.5). Catalysed by pyridoxamine 5'-phosphate oxidase: UIB01_14425.

## Further reactions
- O-Phospho-4-hydroxy-L-threonine => 4-Hydroxy-L-threonine. O-Phospho-4-hydroxy-L-threonine + H2O <=> 4-Hydroxy-L-threonine + Orthophosphate (R05086, EC 4.2.3.1). Catalysed by threonine synthase: UIB01_16155.
- Pyridoxine <=> Pyridoxal. Pyridoxine + Oxygen <=> Pyridoxal + Hydrogen peroxide (R01711, EC 1.4.3.5). Catalysed by pyridoxamine 5'-phosphate oxidase: UIB01_14425.
- Pyridoxamine phosphate => Pyridoxal phosphate. Pyridoxamine phosphate + H2O + Oxygen <=> Pyridoxal phosphate + Ammonia + Hydrogen peroxide (R00277, EC 1.4.3.5). Catalysed by pyridoxamine 5'-phosphate oxidase: UIB01_14425.
- Pyridoxamine <=> Pyridoxal. Pyridoxamine + H2O + Oxygen <=> Pyridoxal + Ammonia + Hydrogen peroxide (R01710, EC 1.4.3.5). Catalysed by pyridoxamine 5'-phosphate oxidase: UIB01_14425.

Name of this pathway: Vitamin B6 metabolism - Stutzerimonas decontaminans
KEGG pathway pstu00750
Class: Metabolism > Metabolism of cofactors and vitamins

## Modules complete in this genome
- Pyridoxal phosphate biosynthesis, erythrose-4P => pyridoxal-P (M00124)
